# Folate transport and metabolism - Campylobacter upsaliensis
KEGG pathway cux04981
Organism: Campylobacter upsaliensis (Prokaryotes > Bacteria > Campylobacterota > Campylobacter)
Projected from a reference pathway through KEGG orthologs, so not all of it need apply to this organism.
Class: Organismal Systems > Digestive system

Genes
fau (CUP3940_1379): 5-formyltetrahydrofolate cycloligase [K01934; EC 6.3.3.2]
glyA (CUP3940_1046): serine hydroxymethyltransferase [K00600; EC 2.1.2.1]
